Protein biosynthesis > organelle machinery > mitochondrial ribosome > large ribosomal subunit proteome > component mtRPL3
Quercus lobata, MapMan bin assignment (PLAZA 5.0)

Identifier: 17.7.1.1.4
Parent bin: Protein biosynthesis > organelle machinery > mitochondrial ribosome > large ribosomal subunit proteome

Genes assigned to this bin (1):
- RPL3P (ribosomal protein L3 plastid)
